Organism: Solanum lycopersicum
Source: MapMan bin assignment (PLAZA 5.0)

Susceptibility factor (1):
LOC101267523

Resistance factor (2):
- LOC101260890 (protein BTR1-like)
- LOC101266125 (protein BTR1)

MapMan bin: External stimuli response > virus > virus infection
Identifier: 26.11.3
Parent bin: External stimuli response > virus
Child terms with annotated genes: External stimuli response > virus > virus infection > susceptibility factor (EXA1) (1); External stimuli response > virus > virus infection > resistance factor (BTR1) (2)
